MapMan bin: Cell cycle organisation > DNA replication > telomere replication > telomeric dsDNA-binding protein
Species: Cardamine hirsuta
Database: MapMan bin assignment (PLAZA 5.0)
Identifier: 13.2.5.3
Parent bin: Cell cycle organisation > DNA replication > telomere replication

Genes assigned to this bin (17):
CARHR199620, CARHR018060, CARHR209510, CARHR065570, CARHR007310, CARHR218000, CARHR285800, CARHR272170, CARHR163690, CARHR006580, CARHR001320, CARHR087060, CARHR016220, CARHR209520, CARHR131510, CARHR272160, CARHR155220
